Organism: Aythya fuligula. Proteins placed by automatic annotation (unreviewed entries).

Other members. Genes: GK (A0A6J3D5A5), GK5 (A0A6J3DFW0)

Pathway: glycerol degradation via glycerol kinase pathway (polyol metabolism) in Aythya fuligula.
